MapMan bin: Multi-process regulation > phosphatidylinositol and inositol phosphate system > biosynthesis > inositol phosphate kinase activities
Species: Glycine max
Database: MapMan bin assignment (MapMan store resource 533)
Identifier: 27.6.1.5
Parent bin: Multi-process regulation > phosphatidylinositol and inositol phosphate system > biosynthesis
Child terms with annotated genes: Multi-process regulation > phosphatidylinositol and inositol phosphate system > biosynthesis > inositol phosphate kinase activities > inositol pentakisphosphate kinase (IPK1) (3); Multi-process regulation > phosphatidylinositol and inositol phosphate system > biosynthesis > inositol phosphate kinase activities > inositol polyphosphate multikinase (IPK2) (1); Multi-process regulation > phosphatidylinositol and inositol phosphate system > biosynthesis > inositol phosphate kinase activities > inositol polyphosphate kinase (ITPK) (8); Multi-process regulation > phosphatidylinositol and inositol phosphate system > biosynthesis > inositol phosphate kinase activities > inositol trisphosphate kinase (ITPK4) (2); Multi-process regulation > phosphatidylinositol and inositol phosphate system > biosynthesis > inositol phosphate kinase activities > bifunctional inositol pyrophosphate kinase and phosphatase (VIP) (4)

Multi-process regulation > phosphatidylinositol and inositol phosphate system > biosynthesis > inositol phosphate kinase activities > inositol pentakisphosphate kinase (IPK1) (3):
- LOC100782468 (inositol-pentakisphosphate 2-kinase)
- LOC100807360 (inositol-pentakisphosphate 2-kinase)
- IPK1 (inositol pentakisphosphate 2-kinase)

Multi-process regulation > phosphatidylinositol and inositol phosphate system > biosynthesis > inositol phosphate kinase activities > inositol polyphosphate multikinase (IPK2) (1):
IPK2

Multi-process regulation > phosphatidylinositol and inositol phosphate system > biosynthesis > inositol phosphate kinase activities > inositol polyphosphate kinase (ITPK) (8):
ITPK4 LOC100776901 ITPK3 glyma.01g016700 ITPK1 LOC100794373 ITPK2 LOC100779381

Multi-process regulation > phosphatidylinositol and inositol phosphate system > biosynthesis > inositol phosphate kinase activities > inositol trisphosphate kinase (ITPK4) (2):
LOC100810742, LOC100815703

Multi-process regulation > phosphatidylinositol and inositol phosphate system > biosynthesis > inositol phosphate kinase activities > bifunctional inositol pyrophosphate kinase and phosphatase (VIP) (4):
- LOC100793673 (inositol hexakisphosphate and diphosphoinositol-pentakisphosphate kinase VIP1)
- LOC100776866 (inositol hexakisphosphate and diphosphoinositol-pentakisphosphate kinase VIP2)
- LOC100815564 (inositol hexakisphosphate and diphosphoinositol-pentakisphosphate kinase VIP1)
- LOC100817736 (inositol hexakisphosphate and diphosphoinositol-pentakisphosphate kinase VIP2)
